Pathway: Nicotinate and nicotinamide metabolism - Parafrankia sp. EAN1pec
KEGG pathway fre00760
Organism: Parafrankia sp. EAN1pec (Prokaryotes > Bacteria > Actinomycetota > Parafrankia)
Derived from the reference map by orthology, which does not show that the pathway is active here.
Class: Metabolism > Metabolism of cofactors and vitamins

NAD biosynthesis, aspartate => quinolinate => NAD (module M00115, partly present)
1) L-Aspartate => Iminoaspartate. L-Aspartate + Oxygen <=> Iminoaspartate + Hydrogen peroxide (R00481, EC 1.4.3.16). Catalysed by L-aspartate oxidase: Franean1_0198.
2) Iminoaspartate => Quinolinate. Reaction R04292. No gene is listed for this step.
3) Quinolinate => Nicotinate D-ribonucleotide. Nicotinate D-ribonucleotide + Diphosphate + CO2 <=> Quinolinate + 5-Phospho-alpha-D-ribose 1-diphosphate (R03348, EC 2.4.2.19). Catalysed by nicotinate-nucleotide pyrophosphorylase (carboxylating): Franean1_0197.
4) Nicotinate D-ribonucleotide <=> Deamino-NAD+. ATP + Nicotinate D-ribonucleotide <=> Diphosphate + Deamino-NAD+ (R03005, EC 2.7.7.18). Catalysed by nicotinate-nucleotide adenylyltransferase: Franean1_5247.
5) Deamino-NAD+ => NAD+. ATP + Deamino-NAD+ + L-Glutamine + H2O <=> AMP + Diphosphate + NAD+ + L-Glutamate (R00257, EC 6.3.5.1). Catalysed by NAD+ synthase (glutamine-hydrolysing): Franean1_1765.

Further reactions
* Maleic acid <=> Fumarate (R01087, EC 5.2.1.1). Catalysed by maleate isomerase: Franean1_3132, Franean1_3716.
* Succinate semialdehyde => Succinate. Succinate semialdehyde + NAD+ + H2O <=> Succinate + NADH + H+ (R00713, EC 1.2.1.16). Catalysed by succinate-semialdehyde dehydrogenase / glutarate-semialdehyde dehydrogenase: Franean1_3843.
* Succinate semialdehyde => Succinate. Succinate semialdehyde + NADP+ + H2O <=> Succinate + NADPH + H+ (R00714, EC 1.2.1.16, 1.2.1.79). Catalysed by succinate-semialdehyde dehydrogenase / glutarate-semialdehyde dehydrogenase: Franean1_3843.
* Nicotinate D-ribonucleotide <=> Nicotinate. Nicotinate D-ribonucleotide + Diphosphate + ADP + Orthophosphate <=> Nicotinate + 5-Phospho-alpha-D-ribose 1-diphosphate + ATP + H2O + H+ (R01724, EC 6.3.4.21). Catalysed by nicotinate phosphoribosyltransferase: Franean1_5658.
* Nicotinate D-ribonucleotide => Nicotinate D-ribonucleoside. Nicotinate D-ribonucleotide + H2O <=> Nicotinate D-ribonucleoside + Orthophosphate (R03346, EC 3.1.3.5). Catalysed by 5'/3'-nucleotidase: Franean1_0610.
* Nicotinate D-ribonucleoside <=> Nicotinate. Nicotinate D-ribonucleoside + Orthophosphate <=> Nicotinate + alpha-D-Ribose 1-phosphate + H+ (R02295, EC 2.4.2.1). Catalysed by purine-nucleoside phosphorylase: Franean1_5925.
* Nicotinamide => Nicotinate. Nicotinamide + H2O <=> Nicotinate + Ammonia (R01268, EC 3.5.1.19). Catalysed by nicotinamidase/pyrazinamidase: Franean1_5162.
* Nicotinamide D-ribonucleotide <=> NAD+. ATP + Nicotinamide D-ribonucleotide <=> Diphosphate + NAD+ (R00137, EC 2.7.7.18). Catalysed by nicotinate-nucleotide adenylyltransferase: Franean1_5247.
* NAD+ => NADP+. ATP + NAD+ <=> ADP + NADP+ (R00104, EC 2.7.1.23). Catalysed by NAD+ kinase: Franean1_1752.
* NAD+ <=> NADP+. NADPH + NAD+ <=> NADP+ + NADH (R00112, EC 1.6.1.1). Catalysed by NAD(P) transhydrogenase: Franean1_0843.
* Nicotinamide D-ribonucleotide => Nicotinamide-beta-riboside. Nicotinamide D-ribonucleotide + H2O <=> Nicotinamide-beta-riboside + Orthophosphate (R02323, EC 3.1.3.5). Catalysed by 5'/3'-nucleotidase: Franean1_0610.
* Nicotinamide-beta-riboside <=> Nicotinamide. Nicotinamide-beta-riboside + Orthophosphate <=> Nicotinamide + alpha-D-Ribose 1-phosphate (R02294, EC 2.4.2.1). Catalysed by purine-nucleoside phosphorylase: Franean1_5925.

Other genes on the map
* Franean1_1796: quinolinate synthetase complex,
